Protein modification > phosphorylation > CAMK protein kinase superfamily > SNF1-related SnRK1 kinase complex > regulatory subunit betagamma
Zea mays, MapMan bin assignment (PLAZA 5.0)

Identifier: 18.4.5.1.4
Parent bin: Protein modification > phosphorylation > CAMK protein kinase superfamily > SNF1-related SnRK1 kinase complex

Genes assigned to this bin (4):
LOC100279316 LOC100284094 LOC541867 LOC542544
